# PreQ0 Metabolism (SMP0463131, PW482102)

Organism: Bacteroides fluxus YIT 12057
Category: Metabolite Pathway / Metabolic
Propagated by homology from SMP0001907

## Description
PreQ0 or 7-cyano-7-carbaguanine is biosynthesized by degrading GTP. GTP first interacts with water through a GTP cyclohydrolase resulting in the release of a formate, a hydrogen ion and a 7,8-dihydroneopterin 3'-triphosphate. The latter compound then interacts with water through a 6-carboxy-5,6,7,8-tetrahydropterin synthase resulting in a acetaldehyde, triphosphate, 2 hydrogen ion and 6-carboxy-5,6,7,8-tetrahydropterin. The latter compound then reacts spontaneously with a hydrogen ion resulting in the release of a ammonium molecule and a 7-carboxy-7-deazaguanine. This compound then interacts with ATP and ammonium through 7-cyano-7-deazaguanine synthase resulting in the release of water, phosphate, ADP, hydrogen ion and a 7-cyano-7-carbaguanine. The degradation of 7-cyano-7-deazaguanine can lead to produce a preQ1 or a queuine by reacting with 3 hydrogen ions and 2 NADPH through a 7-cyano-7-deazaguanine reductase. PreQ1 then interacts with a guanine 34 in tRNA through a tRNA-guanine transglycosylase resulting in a release of a guanine and a 7-aminomethyl-7-deazaguanosine 34 in tRNA. This nucleic acid then interacts with SAM through a S-adenosylmethionine tRNA ribosyltransferase-isomerase resulting in a release of a hydrogen ion, L-methionine, adenine and an epoxyqueuosine

## Reactions among these elements
1. 7,8-dihydroneopterin 3'-triphosphate + Water => Acetaldehyde + Triphosphate + 2 Hydrogen Ion + 6-Carboxy-5,6,7,8-tetrahydropterin; catalysed by 6-carboxy-5,6,7,8-tetrahydropterin synthase
2. 6-Carboxy-5,6,7,8-tetrahydropterin + Hydrogen Ion => 7-Deaza-7-carboxyguanine + Ammonium
3. 7-Deaza-7-carboxyguanine + Adenosine triphosphate + Ammonium => Water + Phosphate + Adenosine diphosphate + Hydrogen Ion + 7-Cyano-7-carbaguanine; catalysed by 7-cyano-7-deazaguanine synthase
4. 7-Aminomethyl-7-carbaguanine <=> 7-Aminomethyl-7-deazaguanosine
5. 7-aminomethyl-7-deazaguanosine34 in tRNA + S-Adenosylmethionine => Hydrogen Ion + L-Methionine + Adenine + epoxyqueuosine; catalysed by S-adenosylmethionine:tRNA ribosyltransferase-isomerase

## Proteins
GTP cyclohydrolase 1; 6-carboxy-5,6,7,8-tetrahydropterin synthase; 7-cyano-7-deazaguanine synthase; NADPH-dependent 7-cyano-7-deazaguanine reductase; Queuine tRNA-ribosyltransferase; S-adenosylmethionine:tRNA ribosyltransferase-isomerase

## Genes in the diagram
folE, HMPREF9446_01578, queC, queF, tgt, queA

## Compounds and other labels in the diagram
6-Carboxy-5,6,7,8-tetrahydropterin; 7,8-dihydroneopterin 3'-triphosphate; 7-Aminomethyl-7-carbaguanine; 7-Aminomethyl-7-deazaguanosine; 7-aminomethyl-7-deazaguanosine34 in tRNA; 7-Cyano-7-carbaguanine; 7-Deaza-7-carboxyguanine; Acetaldehyde; Adenine; Adenosine diphosphate; Adenosine triphosphate; Ammonium; epoxyqueuosine; Formic acid; Guanine; Guanosine triphosphate; Hydrogen Ion; L-Methionine; NADP; NADPH; Phosphate; Queuine; S-Adenosylmethionine; Triphosphate; tRNA guanine; Water; Zinc (II) ion